Carbohydrate metabolism > sucrose metabolism > translocation > sucrose transporter
Olea europaea, MapMan bin assignment (PLAZA 5.0)

Identifier: 3.1.3.1
Parent bin: Carbohydrate metabolism > sucrose metabolism > translocation

Genes assigned to this bin (1):
- Oeu001581.1
